Hexose metabolism in Aquibium oceanicum

Class: Carbohydrate metabolism. Proteins placed by automatic annotation (unreviewed entries).

Member: aldose 1-epimerase (EC 5.1.3.3). Genes: BSQ44_12905 (A0A1L3SS71)
  alpha-D-glucose = beta-D-glucose [RHEA:10264]
